One subsystem of EMBL GEMs Rhodovibrio salinarum DSM 9154, a genome-scale metabolic model of Rhodovibrio salinarum DSM 9154: 3 reactions and 2 genes.
The model file names no subsystems; reactions are grouped by the subsystem or pathway that their identifiers have in BiGG, VMH, KEGG or MetaCyc, so a group may be only a fragment of its pathway.

reaction | equation | compartment | EC | gene rule | PMID
Dihydropyrimidinase (5,6-dihydrouracil) | 5,6-dihydrouracil + H2O => H+ + N-Carbamoyl-beta-alanine | cytosol | 3.5.2.2 | - | -
B-ureidopropionase | 2 H+ + H2O + N-Carbamoyl-beta-alanine => Beta-Alanine + CO2 + Ammonium | cytosol | 3.5.1.6 | WP_027287906.1 | -
Dihydrouracil dehydrogenase (NADP) | 5,6-dihydrouracil + NADP+ <=> H+ + NADPH + Uracil | cytosol | 1.3.1.2 | WP_027287909.1 | -

Subsystem: Pyrimidine catabolism